Organism: Aedes aegypti. Proteins placed by automatic annotation (unreviewed entries).

Member: leukotriene-A4 hydrolase (EC 3.3.2.6). Genes: 5578759 (A0A1S4F5A1)
  leukotriene A4 + H2O = leukotriene B4 [RHEA:22324]

Pathway: leukotriene B4 biosynthesis (lipid metabolism) in Aedes aegypti.
